Protein lipoylation via exogenous pathway in Scedosporium apiospermum

Class: Protein modification. Proteins placed by automatic annotation (unreviewed entries).

Other members. Genes: SAPIO_CDS1114 (A0A084GFW5)
